# Vesicle trafficking > Golgi-ER retrograde trafficking > vesicle tethering > DSL1 tethering complex > component MAG2

Organism: Davidia involucrata
Source: MapMan bin assignment (PLAZA 5.0)

Genes assigned to this bin (2):
- Dinv02248
- Dinv19938

Identifier: 22.2.3.2.1
Parent bin: Vesicle trafficking > Golgi-ER retrograde trafficking > vesicle tethering > DSL1 tethering complex
